FMN biosynthesis in Streptomyces shenzhenensis

Class: Cofactor biosynthesis. Proteins placed by automatic annotation (unreviewed entries).

Sub-pathway: FMN from riboflavin (ATP route)
Step 1 of 1: riboflavin kinase (EC 2.7.1.26); FAD synthase (EC 2.7.7.2). Genes: CTZ28_44585 (A0A3M0HVD2)
  riboflavin + ATP = FMN + ADP + H(+) [RHEA:14357]
  FMN + ATP + H(+) = FAD + diphosphate [RHEA:17237]
